One subsystem of EMBL GEMs Sphingobium herbicidovorans MH, a genome-scale metabolic model of Sphingobium herbicidovorans MH: 3 reactions and 4 genes.
The model file names no subsystems; reactions are grouped by the subsystem or pathway that their identifiers have in BiGG, VMH, KEGG or MetaCyc, so a group may be only a fragment of its pathway.

1. Mannose 1 phosphate guanylyltransferase, EC 2.7.7.13
   GTP + H+ + D-Mannose 1-phosphate => GDP-D-mannose + Diphosphate  (cytosol)
   Genes: WP_037468681.1

2. L-rhamnose transport via proton symport
   H+ [extracellular space] + L-Rhamnose [extracellular space] => H+ [cytosol] + L-Rhamnose [cytosol]
   Genes: WP_037463569.1

3. D sorbitol dehydrogenase  D fructose producing, EC 1.1.1.15
   Nicotinamide adenine dinucleotide + D-Sorbitol => D-Fructose + H+ + Nicotinamide adenine dinucleotide - reduced  (cytosol)
   Genes: WP_037466006.1 or WP_037469533.1

Subsystem: Fructose and mannose metabolism